Styrene degradation in Dickeya zeae (strain Ech1591)
Subsystem of Path2Models BMID000000140652, a genome-scale metabolic model of Dickeya zeae (strain Ech1591). It holds 3 reactions and 2 genes.
The model assigns no subsystems; reactions are grouped by the KEGG pathway of their KEGG reaction, so a group may be only a fragment of its pathway. Arrows are two-way because the pipeline did not curate directions.

1. acrylamide hydro-lyase, EC 4.2.1.66, 4.2.1.84
   H2O + acrylonitrile <=> acrylamide  (intracellular)
   KEGG R05379

2. R05551, EC 3.5.1.4, 3.5.1.49
   H2O + acrylamide <=> acrylate + NH4(+)  (intracellular)
   Genes: MetaCyc_GJ85_898_MONOMER or MetaCyc_GJ85_3821_MONOMER
   KEGG R05551

3. Acrylonitrile aminohydrolase, EC 3.5.5.1, 3.5.5.5, 3.5.5.7
   H(+) + 2 H2O + acrylonitrile <=> H(+) + acrylate + NH4(+)  (intracellular)
   KEGG R05358

Genes: MetaCyc_GJ85_898_MONOMER, MetaCyc_GJ85_3821_MONOMER